Propanoate metabolism in unclassified RF39 Mollicutes (metagenomic species pangenome msp_1304)
Subsystem of Gut microbiome atlas model msp_1304, a genome-scale metabolic model of unclassified RF39 Mollicutes (metagenomic species pangenome msp_1304). It holds 5 reactions.
The model file names no subsystems; reactions are grouped by the subsystem or pathway that their identifiers have in BiGG, VMH, KEGG or MetaCyc, so a group may be only a fragment of its pathway.

1. 2-Hydroxybutyrate:NAD+ oxidoreductase (rxn00741), EC 1.1.1.27
   NADH + H+ + 2-Oxobutyrate → NAD + 2-Hydroxybutyrate  (cytosol)

2. Propane-1,2-diol:NAD+ oxidoreductase (rxn01615), EC 1.1.1.77
   NADH + H+ + L-Lactaldehyde → NAD + 1,2-Propanediol  (cytosol)

3. Acetyl-CoA:formate C-acetyltransferase (rxn04794), EC 2.3.1.54
   CoA + 2-Oxobutyrate → Formate + Propionyl-CoA  (cytosol)

4. acetyl-CoA:phosphate acetyltransferase (rxn00670), EC 2.3.1.8
   Phosphate + H+ + Propionyl-CoA ⇌ CoA + Propionyl phosphate  (cytosol)

5. ATP:acetate phosphotransferase (rxn00985), EC 2.7.2.1, 2.7.2.15
   ADP + Propionyl phosphate → ATP + H+ + Propionate  (cytosol)